Vancomycin resistance - Kerstersia gyiorum
KEGG pathway kgy01502
Organism: Kerstersia gyiorum (Prokaryotes > Bacteria > Betaproteobacteria > Kerstersia)
The steps and any description are KEGG's general ones. This genome's genes are matched to them by orthology.
Class: Human Diseases > Drug resistance: antimicrobial

Vancomycin (VCM) is a glycopeptide antibiotic agent that inhibits the synthesis of peptidolgycan in the production of bacterial cell walls. It is active in most Gram-positive bacteria and acts by binding to the D-Ala-D-Ala C-terminus of pentapeptide, thus blocking the addition of subunits to the peptidoglycan backbone. The resistance to VCM was first described among enterococci in the late 1980s in Europe. Subsequently, vancomycin-resistant enteococci (VRE) have been observed in many countries. The genes encoding resistance are carried on plasmids that can tranfer themselves from cell to cell and on tranponsons that can jump from plamids to the chromosome. Up to now, at least six resistance operon types are characterized, namely VanA, VanB, VanC, VanD, VanE and VanG. The VanA and VanB operons are detected on plasmids or in the chromosome, whereas the rest are found in the chromosome. In addition, Streptomyces, which is non-pathogenic, non-glycopeptide-producing actinomycete, also shows high-level resistance to VCM. In Streptomyces, novel genes (vanK and vanJ) are characterized with no counterparts found in the resistance clusters of pathogenic bacteria. The expression of vancomycin resistance pathway is induced by the VanS-VanR two component system, and D-Ala-D-Lac or D-Ala-D-Ser dipsipeptides are formed in place of D-Ala-D-Ala dipeptide. Thus, VCM cannot bind to pentadepsipeptide[D-Lac] or pentadepsipeptide[D-Ser]. The D-Ala-D-Lac variation shows high levels of resistance to VCM, especially in VanA type, wheras the D-Ala-D-Ser variation shows low levels of resistance. The modified pepidoglycan can interact with cross-linking enzymes (PBPs), thus cell wall is successfully formed.

Genes
  EHF36_02500: D-alanine--D-alanine ligase [K01921; EC 6.3.2.4]
  alr (EHF36_02915): alanine racemase [K01775; EC 5.1.1.1]
  EHF36_10030: hypothetical protein [K01929; EC 6.3.2.10]
  EHF36_02475: phospho-N-acetylmuramoyl-pentapeptide-transferase [K01000; EC 2.7.8.13]
  murG (EHF36_02490): undecaprenyldiphospho-muramoylpentapeptide beta-N-acetylglucosaminyltransferase [K02563; EC 2.4.1.227]
